# Thiamine metabolism - Corynebacterium felinum
KEGG pathway cfeu00730
Organism: Corynebacterium felinum (Prokaryotes > Bacteria > Actinomycetota > Corynebacterium)
Genes are placed on KEGG's reference pathway by orthology. The organism may not use every step.
Class: Metabolism > Metabolism of cofactors and vitamins

Thiamine biosynthesis, prokaryotes, AIR (+ DXP/glycine) => TMP/TPP (module M00895, partly present):
1. Sulfur-carrier protein => Adenylyl-[sulfur-carrier protein]. Reaction R07459. No gene is listed for this step.
2. Adenylyl-[sulfur-carrier protein] => Thiocarboxy-[sulfur-carrier protein]. Reaction R07461. No gene is listed for this step.
3. New starting compound: Glycine => Iminoglycine. Glycine + Oxygen <=> Iminoglycine + Hydrogen peroxide (R07463, EC 1.4.3.19). Catalysed by glycine oxidase: hcnC (CFELI_08720).
4. 1-Deoxy-D-xylulose 5-phosphate + Iminoglycine + Thiocarboxy-[sulfur-carrier protein] => 2-[(2R,5Z)-2-Carboxy-4-methylthiazol-5(2H)-ylidene]ethyl phosphate. 1-Deoxy-D-xylulose 5-phosphate + Iminoglycine + Thiocarboxy-[sulfur-carrier protein] <=> 2-[(2R,5Z)-2-Carboxy-4-methylthiazol-5(2H)-ylidene]ethyl phosphate + Sulfur-carrier protein + 2 H2O (R10247, EC 2.8.1.10). Catalysed by thiazole synthase: thiG (CFELI_08730).
5. 2-[(2R,5Z)-2-Carboxy-4-methylthiazol-5(2H)-ylidene]ethyl phosphate => 2-(2-Carboxy-4-methylthiazol-5-yl)ethyl phosphate. Reaction R09977. No gene is listed for this step.
6. New starting compound: Aminoimidazole ribotide => 4-Amino-2-methyl-5-(phosphooxymethyl)pyrimidine. Aminoimidazole ribotide + S-Adenosyl-L-methionine <=> 4-Amino-2-methyl-5-(phosphooxymethyl)pyrimidine + 5'-Deoxyadenosine + L-Methionine + Formate + CO (R03472, EC 4.1.99.17). Catalysed by phosphomethylpyrimidine synthase: thiC (CFELI_00245).
7. 4-Amino-2-methyl-5-(phosphooxymethyl)pyrimidine => 4-Amino-5-hydroxymethyl-2-methylpyrimidine diphosphate. ATP + 4-Amino-2-methyl-5-(phosphooxymethyl)pyrimidine <=> ADP + 4-Amino-5-hydroxymethyl-2-methylpyrimidine diphosphate (R04509, EC 2.7.4.7). Catalysed by hydroxymethylpyrimidine/phosphomethylpyrimidine kinase: thiD (CFELI_06750).
8. 4-Amino-5-hydroxymethyl-2-methylpyrimidine diphosphate + 2-(2-Carboxy-4-methylthiazol-5-yl)ethyl phosphate => Thiamin monophosphate. 4-Amino-5-hydroxymethyl-2-methylpyrimidine diphosphate + 2-(2-Carboxy-4-methylthiazol-5-yl)ethyl phosphate <=> Thiamin monophosphate + Diphosphate + CO2 (R10712, EC 2.5.1.3). Catalysed by thiamine-phosphate pyrophosphorylase: thiE (CFELI_08715).
9. Thiamin monophosphate => Thiamin diphosphate. ATP + Thiamin monophosphate <=> ADP + Thiamin diphosphate (R00617, EC 2.7.4.16). Catalysed by thiamine-monophosphate kinase: thiL (CFELI_05950).

Thiamine salvage pathway, HMP/HET => TMP (module M00899, partly present):
1. 5-(2-Hydroxyethyl)-4-methylthiazole => 4-Methyl-5-(2-phosphooxyethyl)thiazole. Reaction R04448. No gene is listed for this step.
2. New starting compound: 4-Amino-5-hydroxymethyl-2-methylpyrimidine => 4-Amino-2-methyl-5-(phosphooxymethyl)pyrimidine. ATP + 4-Amino-5-hydroxymethyl-2-methylpyrimidine <=> ADP + 4-Amino-2-methyl-5-(phosphooxymethyl)pyrimidine (R03471, EC 2.7.1.49). Catalysed by hydroxymethylpyrimidine/phosphomethylpyrimidine kinase: thiD.
3. 4-Amino-2-methyl-5-(phosphooxymethyl)pyrimidine => 4-Amino-5-hydroxymethyl-2-methylpyrimidine diphosphate. Reaction R04509 (thiD), as in step 7 of module M00895.
4. 4-Amino-5-hydroxymethyl-2-methylpyrimidine diphosphate + 4-Methyl-5-(2-phosphooxyethyl)thiazole => Thiamin monophosphate. 4-Amino-5-hydroxymethyl-2-methylpyrimidine diphosphate + 4-Methyl-5-(2-phosphooxyethyl)thiazole <=> Diphosphate + Thiamin monophosphate (R03223, EC 2.5.1.3). Catalysed by thiamine-phosphate pyrophosphorylase: thiE.

Further reactions:
* Thiamin monophosphate => Thiamine. Thiamin monophosphate + H2O <=> Thiamine + Orthophosphate (R02135, EC 3.1.3.100). Catalysed by ribosome biogenesis GTPase / thiamine phosphate phosphatase: rsgA (CFELI_03245).
* Thiamin diphosphate => Thiamin monophosphate. Thiamin diphosphate + H2O <=> Thiamin monophosphate + Orthophosphate (R00615, EC 3.6.1.-). Catalysed by ribosome biogenesis GTPase / thiamine phosphate phosphatase: rsgA.
* Thiamin diphosphate => Thiamin triphosphate. Thiamin diphosphate + ADP <=> Thiamin triphosphate + AMP (R11319, EC 2.7.4.3). Catalysed by adenylate kinase: adk (CFELI_02125).
* D-Glyceraldehyde 3-phosphate + Pyruvate => 1-Deoxy-D-xylulose 5-phosphate. Pyruvate + D-Glyceraldehyde 3-phosphate <=> 1-Deoxy-D-xylulose 5-phosphate + CO2 (R05636, EC 2.2.1.7). Catalysed by 1-deoxy-D-xylulose-5-phosphate synthase: dxs (CFELI_07865).
* [Enzyme]-cysteine + L-Cysteine => [Enzyme]-S-sulfanylcysteine. [Enzyme]-cysteine + L-Cysteine <=> [Enzyme]-S-sulfanylcysteine + L-Alanine (R07460, EC 2.8.1.7). Catalysed by cysteine desulfurase: iscS (CFELI_05365).
